NAD(+) biosynthesis in Devosia chinhatensis

Class: Cofactor biosynthesis. Proteins placed by automatic annotation (unreviewed entries).

Sub-pathway: iminoaspartate from L-aspartate (oxidase route)
Step 1 of 1: L-aspartate oxidase (EC 1.4.3.16). Genes: VE26_12410 (A0A0F5FI59)
  L-aspartate + O2 = iminosuccinate + H2O2 [RHEA:25876]

Sub-pathway: nicotinate D-ribonucleotide from nicotinate
Step 1 of 1: nicotinate phosphoribosyltransferase (EC 6.3.4.21). Genes: pncB (VE26_14805, A0A0F5FG62)
  5-phospho-alpha-D-ribose 1-diphosphate + nicotinate + ATP + H2O = nicotinate beta-D-ribonucleotide + ADP + phosphate + diphosphate [RHEA:36163]

Sub-pathway: quinolinate from iminoaspartate
Step 1 of 1: quinolinate synthase (EC 2.5.1.72). Genes: nadA (VE26_12510, A0A0F5FFD1)
  iminosuccinate + dihydroxyacetone phosphate = quinolinate + phosphate + 2 H2O + H(+) [RHEA:25888]

Sub-pathway: nicotinate D-ribonucleotide from quinolinate
Step 1 of 1: nicotinate-nucleotide diphosphorylase (carboxylating) (EC 2.4.2.19). Genes: VE26_03500 (A0A0F5FJN4)
  nicotinate beta-D-ribonucleotide + CO2 + diphosphate = quinolinate + 5-phospho-alpha-D-ribose 1-diphosphate + 2 H(+) [RHEA:12733]

Sub-pathway: deamido-NAD(+) from nicotinate D-ribonucleotide
Step 1 of 1: nicotinate-nucleotide adenylyltransferase (EC 2.7.7.18). Genes: nadD (VE26_13255, A0A0F5FGF7)
  nicotinate beta-D-ribonucleotide + ATP + H(+) = deamido-NAD(+) + diphosphate [RHEA:22860]

Sub-pathway: NAD(+) from deamido-NAD(+) (L-Gln route)
Step 1 of 1: NAD(+) synthase (glutamine-hydrolyzing) (EC 6.3.5.1). Genes: nadE (VE26_03400, A0A0F5FN12)
  deamido-NAD(+) + L-glutamine + ATP + H2O = L-glutamate + AMP + diphosphate + NAD(+) + H(+) [RHEA:24384]
